D-galactose detoxification

Organism: Solanum lycopersicum
Source: TomatoCyc table of 20230103 (computationally predicted pathway/genome database)

Identifier: PWY-3821
Synonyms: UDP-D-galatose biosynthesis (from D-galactose)
Pathway class: Detoxification
Linked pathways: UDP-α-D-glucose -> UDP-α-D-xylose biosynthesis -> sucrose biosynthesis I (from photosynthesis)
Evidence in the reference record: computational

Summary (from the reference record of this pathway):
Even at low concentrations, free galactose and its derivatives are toxic to plants. This has been shown to be due to the inhibition of incorporation of glucose into cellulose, which in turns results in an inhibition of elongation of growth. However the molecular basis galactose toxicity is unclear. Feeding inhibitory concentrations of external galactose to intact roots is linked to an increase in galactose-1-phosphate but a decrease of UDP-galactose. It was shown that galactose-1-phosphate can act as a competitive inhibitor of UTP:glucose-1-phosphate uridyl transferase thereby inhibiting the formation of UDP-glucose, a precursor of cellulose biosynthesis (note that it was subsequently argued that the concentration of galactose-1-phosphate used in the experiment is unlikely to be physiological [PMID 9225860]. Other studies using galactose-resistant cell lines offered UDP-galactose as the main toxic metabolite (resistant lines were characterized by increased levels of UDP-galactose-4-epimerase). Irrespective of the exact mode of toxicity, plants must exercise a tight control over the levels of free galactose and its phosphorylated derivatives. Although galactose degradation is often understood to occur via the transfer of the UDP moiety of UDP-glucose to galactose-1-phosphate to form UDP-galactose (Leloir pathway, see galactose degradation I (Leloir pathway)), the degradation of galactose has also been shown in plants to occur via the conversion of galactose-1-phosphate to UDP-galactose by an uridyltransferase using UTP as uridine diphosphate source. The uridylation of galactose-1-phosphate is followed by the epimerization of UDP-galactose into UDP-glucose which is thought to play a central role as 'branch point' metabolite (formation of glucose-1-phosphate for energy needs, synthesis of transportable sucrose, or cell-wall synthesis in developing seedlings).

Reactions in order:
1. α-D-galactopyranose + ATP => H+ + α-D-galactose 1-phosphate + ADP (EC 2.7.1.6; GALACTOKIN-RXN)
   enzyme: galactokinase, encoded by Solyc01g058390.3
2. H+ + α-D-galactose 1-phosphate + UTP => UDP-α-D-galactose + diphosphate (EC 2.7.7.10, 2.7.7.64; UTPHEXPURIDYLYLTRANS-RXN)
   enzyme: UDP-galactose pyrophosphorylase, encoded by Solyc04g058070.3
3. UDP-α-D-galactose <=> UDP-α-D-glucose (EC 5.1.3.2; UDPGLUCEPIM-RXN)
   enzyme: UDP-glucose 4-epimerase, encoded by Solyc01g058390.3, Solyc08g080570.4, Solyc08g082440.3, Solyc12g055930.3

Genes (5): Solyc01g058390, Solyc04g058070, Solyc08g080570, Solyc08g082440, Solyc12g055930
